One subsystem of Path2Models BMID000000140783, a genome-scale metabolic model of Cupriavidus taiwanensis LMG 19424: 12 reactions and 16 genes.
The model assigns no subsystems; reactions are grouped by the KEGG pathway of their KEGG reaction, so a group may be only a fragment of its pathway. Arrows are two-way because the pipeline did not curate directions.

1. 3,4-Dihydroxy-9,10-secoandrosta-1,3,5(10)-triene-9,17-dione:oxygen 4,5-oxidoreductase (decyclizing), EC 1.13.11.25
   H(+) + 3-Hydroxy-5,9,17-trioxo-4,5:9,10-disecoandrosta-1(10),2-dien-4-oate <-> 3,4-dihydroxy-9,10-secoandrosta-1,3,5(10)-triene-9,17-dione + dioxygen  (intracellular)
   Genes: RALTA_RS18135 or MetaCyc_GJNE_3710_MONOMER

2. 3-hydroxy-9,10-secoandrosta-1,3,5(10)-triene-9,17-dione,FMNH2:oxygen oxidoreductase, EC 1.14.14.12
   H(+) + H2O + 3,4-dihydroxy-9,10-secoandrosta-1,3,5(10)-triene-9,17-dione + flavin mononucleotide <-> FMNH2 + dioxygen + 3-hydroxy-9,10-secoandrosta-1,3,5(10)-triene-9,17-dione  (intracellular)
   Genes: RALTA_RS18090 or MetaCyc_GJNE_3701_MONOMER

3. R09885
   3-hydroxy-9,10-secoandrosta-1,3,5(10)-triene-9,17-dione <-> 9alpha-hydroxyandrosta-1,4-diene-3,17-dione  (intracellular)

4. androsta-1,4-diene-3,17-dione,NADH:oxygen oxidoreductase (9alpha-hydroxylating), EC 1.14.13.142
   H2O + 9alpha-hydroxyandrosta-1,4-diene-3,17-dione + NAD(+) <-> H(+) + NADH(2-) + androsta-1,4-diene-3,17-dione + dioxygen  (intracellular)
   Genes: RALTA_RS18115 or RALTA_RS18225 or MetaCyc_GJNE_3706_MONOMER

5. androstenedione:acceptor Delta1-oxidoreductase, EC 1.3.99.4
   androstenedione + an oxidized electron acceptor <-> AH2 + androsta-1,4-diene-3,17-dione  (intracellular)
   Genes: RALTA_RS18095 or MetaCyc_GJNE_3702_MONOMER

6. 3-Oxo-5alpha-steroid:(acceptor) delta4-oxidoreductase, EC 1.3.99.5
   5alpha-androstane-3,17-dione + an oxidized electron acceptor <-> androstenedione + AH2  (intracellular)
   Genes: RALTA_RS18105 or MetaCyc_GJNE_3704_MONOMER

7. Testosterone:NAD+ 17-oxidoreductase, EC 1.1.1.239, 1.1.1.51, 1.1.1.62, 1.1.1.63
   H(+) + NADH(2-) + androstenedione <-> testosterone + NAD(+)  (intracellular)
   Genes: RALTA_RS18110

8. epiandrosterone:NAD+ oxidoreductase, EC 1.1.1.51
   H(+) + NADH(2-) + 5alpha-androstane-3,17-dione <-> epiandrosterone + NAD(+)  (intracellular)
   Genes: RALTA_RS18110

9. dehydroepiandrosterone:NAD+ oxidoreductase, EC 1.1.1.145, 1.1.1.51
   H(+) + NADH(2-) + 5-androstene-3,17-dione <-> dehydroepiandrosterone + NAD(+)  (intracellular)
   Genes: RALTA_RS18110

10. Testosterone:NADP+ 17-oxidoreductase, EC 1.1.1.239, 1.1.1.51, 1.1.1.62, 1.1.1.63, 1.1.1.64
   H(+) + androstenedione + NADPH <-> testosterone + NADP(+)  (intracellular)
   Genes: RALTA_RS18110 or MetaCyc_GJNE_3705_MONOMER

11. 5-androstene-3,17-dione delta5-delta4-isomerase, EC 5.3.3.1
   androstenedione <-> 5-androstene-3,17-dione  (intracellular)
   Genes: RALTA_RS17725 or MetaCyc_GJNE_3622_MONOMER

12. 4,5:9,10-diseco-3-hydroxy-5,9,17-trioxoandrosta-1(10),2-diene-4-oate hydrolase ( (2Z,4Z)-2-hydroxyhexa-2,4-dienoate-forming), EC 3.7.1.17
   H2O + 3-Hydroxy-5,9,17-trioxo-4,5:9,10-disecoandrosta-1(10),2-dien-4-oate <-> H(+) + 2-Hydroxy-cis-hex-2,4-dienoate + 9,17-dioxo-1,2,3,4,10,19-hexanorandrostan-5-oate  (intracellular)
   Genes: RALTA_RS17715

Subsystem: Steroid degradation